Thiamine diphosphate biosynthesis in Hephaestia caeni

Class: Cofactor biosynthesis. Proteins placed by automatic annotation (unreviewed entries).

Sub-pathway: thiamine phosphate from 4-amino-2-methyl-5-diphosphomethylpyrimidine and 4-methyl-5-(2-phosphoethyl)-thiazole
Step 1 of 1: thiamine phosphate synthase (EC 2.5.1.3). Genes: thiE (DFR49_1171, A0A397PHA1)
  4-methyl-5-(2-phosphooxyethyl)-thiazole + 4-amino-2-methyl-5-(diphosphooxymethyl)pyrimidine + H(+) = thiamine phosphate + diphosphate [RHEA:22328]
  2-[(2R,5Z)-2-carboxy-4-methylthiazol-5(2H)-ylidene]ethyl phosphate + 4-amino-2-methyl-5-(diphosphooxymethyl)pyrimidine + 2 H(+) = thiamine phosphate + CO2 + diphosphate [RHEA:47844]
  2-(2-carboxy-4-methylthiazol-5-yl)ethyl phosphate + 4-amino-2-methyl-5-(diphosphooxymethyl)pyrimidine + 2 H(+) = thiamine phosphate + CO2 + diphosphate [RHEA:47848]

Sub-pathway: thiamine diphosphate from thiamine phosphate
Step 1 of 1: thiamine-phosphate kinase (EC 2.7.4.16). Genes: thiL (DFR49_4149, A0A397NKH2)
  thiamine phosphate + ATP = thiamine diphosphate + ADP [RHEA:15913]

Not placed at a step:
Member: phosphomethylpyrimidine synthase (EC 4.1.99.17). Genes: thiC (DFR49_2853, A0A397P4X5)
  5-amino-1-(5-phospho-beta-D-ribosyl)imidazole + S-adenosyl-L-methionine = 4-amino-2-methyl-5-(phosphooxymethyl)pyrimidine + CO + 5'-deoxyadenosine + formate + L-methionine + 3 H(+) [RHEA:24840]
Member: thiazole synthase (EC 2.8.1.10). Genes: thiG (DFR49_1691, A0A397PF99)
  [ThiS sulfur-carrier protein]-C-terminal-Gly-aminoethanethioate + 2-iminoacetate + 1-deoxy-D-xylulose 5-phosphate = [ThiS sulfur-carrier protein]-C-terminal Gly-Gly + 2-[(2R,5Z)-2-carboxy-4-methylthiazol-5(2H)-ylidene]ethyl phosphate + 2 H2O + H(+) [RHEA:26297]
Other members. Genes: DFR49_3807 (A0A397NRU4)
